N(7)-methylguanine-tRNA biosynthesis in Acinetobacter courvalinii

Class: tRNA modification. Proteins placed by automatic annotation (unreviewed entries).

Member: tRNA (guanine(46)-N(7))-methyltransferase (EC 2.1.1.33). Genes: trmB (F888_02585, N9PUU6)
  guanosine(46) in tRNA + S-adenosyl-L-methionine = N(7)-methylguanosine(46) in tRNA + S-adenosyl-L-homocysteine [RHEA:42708]
